Alpha-ribazole biosynthesis in Rhodobacter aestuarii

Class: Nucleoside biosynthesis. Proteins placed by automatic annotation (unreviewed entries).

Sub-pathway: alpha-ribazole from 5,6-dimethylbenzimidazole
Step 1 of 2: nicotinate-nucleotide--dimethylbenzimidazole phosphoribosyltransferase (EC 2.4.2.21). Genes: cobT (SAMN05421580_101297, A0A1N7J3M3)
  5,6-dimethylbenzimidazole + nicotinate beta-D-ribonucleotide = alpha-ribazole 5'-phosphate + nicotinate + H(+) [RHEA:11196]
